Organism: Ichthyophthirius multifiliis. Proteins placed by automatic annotation (unreviewed entries).

Sub-pathway: acetoacetyl-CoA from succinyl-CoA
Step 1 of 1: 3-oxoacid CoA-transferase (EC 2.8.3.5). Genes: IMG5_091000 (G0QR99), IMG5_107390 (G0QTE3), IMG5_146590 (G0QY17)
  a 3-oxo acid + succinyl-CoA = a 3-oxoacyl-CoA + succinate [RHEA:24564]

Pathway: succinyl-CoA degradation (ketone metabolism) in Ichthyophthirius multifiliis.
